Ubiquinone and other terpenoid-quinone biosynthesis in unclassified Bacteroides (metagenomic species pangenome msp_0219)
Subsystem of Gut microbiome atlas model msp_0219, a genome-scale metabolic model of unclassified Bacteroides (metagenomic species pangenome msp_0219). It holds 19 reactions.
The model file names no subsystems; reactions are grouped by the subsystem or pathway that their identifiers have in BiGG, VMH, KEGG or MetaCyc, so a group may be only a fragment of its pathway.

1. L-Tyrosine:2-oxoglutarate aminotransferase (rxn00527), EC 2.6.1.1, 2.6.1.1, 2.6.1.9, 2.6.1.5, 2.6.1.57, 2.6.1.9
   2-Oxoglutarate + L-Tyrosine <=> L-Glutamate + p-hydroxyphenylpyruvate  (cytosol)

2. chorismate pyruvate-lyase (4-hydroxybenzoate-forming) (rxn00966), EC 4.1.3.40
   Chorismate => Pyruvate + 4-Hydroxybenzoate  (cytosol)

3. Chorismate hydroxymutase (rxn01258), EC 5.4.4.2, 5.4.99.6
   Chorismate <=> Isochorismate  (cytosol)

4. 2-succinyl-5-enolpyruvyl-6-hydroxy-3-cyclohexene-1-carboxylate (rxn11702), EC 2.2.1.9
   2-Oxoglutarate + H+ + Isochorismate => CO2 + 2-Succinyl-5-enolpyruvyl-6-hydroxy-3-cyclohexene-1-carboxylate  (cytosol)

5. 2-succinyl-6-hydroxy-2,4-cyclohexadiene-1-carboxylate synthase (rxn11703), EC 4.2.99.20
   2-Succinyl-5-enolpyruvyl-6-hydroxy-3-cyclohexene-1-carboxylate => Pyruvate + SHCHC  (cytosol)

6. O-succinylbenzoate-CoA synthase (rxn02832), EC 4.2.1.-, 4.2.1.113
   SHCHC => H2O + Succinylbenzoate  (cytosol)

7. O-Succinylbenzoate:CoA ligase (AMP-forming) (rxn02831), EC 6.2.1.26
   ATP + CoA + H+ + Succinylbenzoate => PPi + AMP + Succinylbenzoyl-CoA  (cytosol)

8. rxn05024, EC 4.1.3.36
   H+ + Succinylbenzoyl-CoA => H2O + 1,4-Dihydroxy-2-naphthoyl-CoA  (cytosol)

9. rxn05023, EC 3.1.2.-
   H2O + 1,4-Dihydroxy-2-naphthoyl-CoA => CoA + H+ + 1-4-Dihydroxy-2-naphthoate  (cytosol)

10. rxn04673, EC 2.5.1.-
   1-4-Dihydroxy-2-naphthoate + Phytyl diphosphate => CO2 + PPi + H+ + Demethylphylloquinone  (cytosol)

11. rxn04674, EC 2.1.1.-
   S-Adenosyl-L-methionine + Demethylphylloquinone => S-Adenosyl-homocysteine + H+ + Vitamin K1  (cytosol)

12. 3-demethylubiquinone-9 3-o-methyltransferase (rxn11946), EC 2.1.1.64
   S-Adenosyl-L-methionine + 2-Octaprenyl-3-methyl-5-hydroxy-6-methoxy-1,4-benzoquinone <=> S-Adenosyl-homocysteine + Ubiquinone-8  (cytosol)

13. S-adenosyl-L-methionine:3-polyprenylcatechol 1-O-methyltransferase (rxn14029), EC 2.1.1.-
   S-Adenosyl-L-methionine + 3-Polyprenylcatechol <=> S-Adenosyl-homocysteine + 2-Polyprenyl-6-methoxyphenol  (cytosol)

14. 2-octaprenyl-6-hydroxyphenol methylase (rxn03395), EC 2.1.1.64
   S-Adenosyl-L-methionine + 2-Octaprenyl-6-hydroxyphenol => S-Adenosyl-homocysteine + H+ + 2-Octaprenyl-6-methoxyphenol  (cytosol)

15. rxn03397, EC 2.1.1.-
   S-Adenosyl-L-methionine + 2-Octaprenyl-6-methoxy-1,4-benzoquinone => S-Adenosyl-homocysteine + H+ + 2-Octaprenyl-3-methyl-6-methoxy-1,4-benzoquinone  (cytosol)

16. S-adenosyl-L-methionine:gamma-tocopherol 5-O-methyltransferase (rxn05004), EC 2.1.1.95
   S-Adenosyl-L-methionine + gamma-Tocopherol => S-Adenosyl-homocysteine + H+ + Vitamin E  (cytosol)

17. s-adenosylmethione:2-demethylmenaquinol methyltransferase (rxn06831), EC 2.1.1.-
   S-Adenosyl-L-methionine + H+ + 2dmmq7 => S-Adenosyl-homocysteine + mql7  (cytosol)

18. rxn07332, EC 2.1.1.-, 2.1.1.295
   S-Adenosyl-L-methionine + 2-Methyl-6-phytylquinol => S-Adenosyl-homocysteine + H+ + 2,3-Dimethyl-5-phytylquinol  (cytosol)

19. rxn07335, EC 2.1.1.95
   S-Adenosyl-L-methionine + delta-Tocopherol => S-Adenosyl-homocysteine + H+ + beta-Tocopherol  (cytosol)